Heme O biosynthesis in Salirhabdus euzebyi

Class: Porphyrin-containing compound metabolism. Proteins placed by automatic annotation (unreviewed entries).

Sub-pathway: heme O from protoheme
Step 1 of 1: heme o synthase (EC 2.5.1.141). Genes: ctaB (HNQ94_001075, A0A841PUT4), ctaB (HNQ94_003483, A0A841Q8N3)
  heme b + (2E,6E)-farnesyl diphosphate + H2O = Fe(II)-heme o + diphosphate [RHEA:28070]
